Organism: Chenopodium quinoa
Source: MapMan bin assignment (MapMan store resource 546)

Genes assigned to this bin (4):
aur62002537-ra, aur62002847-ra, aur62023655-ra, aur62037316-ra

MapMan bin: Protein biosynthesis > aminoacyl-tRNA synthetase activities > glutamine-tRNA ligase
Identifier: 17.2.6
Parent bin: Protein biosynthesis > aminoacyl-tRNA synthetase activities
